16S rRNA modification in Acinetobacter baumannii ATCC 17978-VU

Genome GCF_001593425.2 (Gammaproteobacteria); 12 of 16 orthologous groups present.

- RsmA, 16S rRNA A1518 and A1519 N6-dimethyltransferase RsmA/KsgA/DIM1 (COG0030; EC 2.1.1.182): AUO97_RS03965 (WP_000284347.1, 270 aa)
  adenosine(1518)/adenosine(1519) in 16S rRNA + 4 S-adenosyl-L-methionine = N(6)-dimethyladenosine(1518)/N(6)-dimethyladenosine(1519) in 16S rRNA + 4 S-adenosyl-L-homocysteine + 4 H(+)
- RsmB, 16S rRNA C967 or C1407 C5-methylase, RsmB/RsmF family (COG0144; EC 2.1.1.176): AUO97_RS07440 (WP_001077672.1, 434 aa)
  cytidine(967) in 16S rRNA + S-adenosyl-L-methionine = 5-methylcytidine(967) in 16S rRNA + S-adenosyl-L-homocysteine + H(+)
- RsmC, 16S rRNA G1207 or 23S rRNA G1835 methylase RsmC/RlmG (COG2813; EC 2.1.1.172;EC 2.1.1.174): AUO97_RS03175 (WP_000371521.1, 337 aa)
  guanosine(1207) in 16S rRNA + S-adenosyl-L-methionine = N(2)-methylguanosine(1207) in 16S rRNA + S-adenosyl-L-homocysteine + H(+); guanosine(1835) in 23S rRNA + S-adenosyl-L-methionine = N(2)-methylguanosine(1835) in 23S rRNA + S-adenosyl-L-homocysteine + H(+)
- RsmD, 16S rRNA G966 N2-methylase RsmD (COG0742; EC 2.1.1.171): AUO97_RS12315 (WP_000795842.1, 183 aa)
  guanosine(966) in 16S rRNA + S-adenosyl-L-methionine = N(2)-methylguanosine(966) in 16S rRNA + S-adenosyl-L-homocysteine + H(+)
- RsmE, 16S rRNA U1498 N3-methylase RsmE (COG1385; EC 2.1.1.193): AUO97_RS00605 (WP_001078589.1, 240 aa), AUO97_RS05610 (WP_001028398.1, 235 aa)
  uridine(1498) in 16S rRNA + S-adenosyl-L-methionine = N(3)-methyluridine(1498) in 16S rRNA + S-adenosyl-L-homocysteine + H(+)
- RsmG, 16S rRNA G527 N7-methylase RsmG (COG0357; EC 2.1.1.170): AUO97_RS15310 (WP_000553193.1, 210 aa)
  guanosine(527) in 16S rRNA + S-adenosyl-L-methionine = N(7)-methylguanosine(527) in 16S rRNA + S-adenosyl-L-homocysteine
- RmsH, 16S rRNA C1402 N4-methylase RsmH (COG0275; EC 2.1.1.199): AUO97_RS05015 (WP_000018346.1, 307 aa)
  cytidine(1402) in 16S rRNA + S-adenosyl-L-methionine = N(4)-methylcytidine(1402) in 16S rRNA + S-adenosyl-L-homocysteine + H(+)
- RsmI, 16S rRNA C1402 (ribose-2'-O) methylase RsmI (COG0313; EC 2.1.1.198): AUO97_RS12465 (WP_001275992.1, 278 aa)
  cytidine(1402) in 16S rRNA + S-adenosyl-L-methionine = 2'-O-methylcytidine(1402) in 16S rRNA + S-adenosyl-L-homocysteine + H(+)
- RimM, 16S rRNA maturation factor RimM (COG0806): AUO97_RS04815 (WP_000189236.1, 182 aa)
- RsuA, 16S rRNA U516 or 23S rRNA U2605 pseudouridylate synthase RsuA (COG1187; EC 5.4.99.19): AUO97_RS01280 (WP_000706554.1, 262 aa), AUO97_RS11255 (WP_001291249.1, 307 aa), AUO97_RS18720 (WP_000923627.1, 234 aa)
  uridine(516) in 16S rRNA = pseudouridine(516) in 16S rRNA
- YbeY, 16S rRNA maturation RNase YbeY (COG0319): AUO97_RS04130 (WP_000703571.1, 158 aa)
- RlmE, 16S rRNA U1369 methylase RlmE/FtsJ (COG0293): AUO97_RS02375 (WP_000235573.1, 216 aa)
Not found in this genome: IMP4 (COG2136), Nop10 (COG2260), Tsr3 (COG2042), GAR1 (COG3277)
